Glycolate biosynthesis in Cereibacter azotoformans

Class: Organic acid metabolism. Proteins placed by automatic annotation (unreviewed entries).

Sub-pathway: glycolate from 2-phosphoglycolate
Step 1 of 1: phosphoglycolate phosphatase (EC 3.1.3.18). Genes: C8J28_107101 (A0A2T5K8C2)
  2-phosphoglycolate + H2O = glycolate + phosphate [RHEA:14369]
